Solute transport > carrier-mediated transport > MFS superfamily > organic phosphate/glycerol-3-phosphate permease (G3P)
Zostera marina, MapMan bin assignment (PLAZA 5.0)

Identifier: 24.2.2.8
Parent bin: Solute transport > carrier-mediated transport > MFS superfamily

Genes assigned to this bin (3):
- Zosma02g05580
- Zosma02g17670
- Zosma06g26820
